# Vitamin B6 metabolism - Riemerella anatipestifer ATCC 11845 = DSM 15868
KEGG pathway rai00750
Organism: Riemerella anatipestifer ATCC 11845 = DSM 15868 (Prokaryotes > Bacteria > Bacteroidota > Riemerella)
Projected from a reference pathway through KEGG orthologs, so not all of it need apply to this organism.
Class: Metabolism > Metabolism of cofactors and vitamins

Reactions:
2-Oxo-3-hydroxy-4-phosphobutanoate <=> O-Phospho-4-hydroxy-L-threonine. O-Phospho-4-hydroxy-L-threonine + 2-Oxoglutarate <=> 2-Oxo-3-hydroxy-4-phosphobutanoate + L-Glutamate (R05085, EC 2.6.1.52). Catalysed by phosphoserine aminotransferase: RA0C_0357.
3-Amino-2-oxopropyl phosphate => Pyridoxine phosphate. 3-Amino-2-oxopropyl phosphate + 1-Deoxy-D-xylulose 5-phosphate <=> Pyridoxine phosphate + Orthophosphate + 2 H2O (R05838, EC 2.6.99.2). Catalysed by pyridoxine 5-phosphate synthase: RA0C_0801.
Pyridoxine phosphate => Pyridoxal phosphate. Pyridoxine phosphate + Oxygen <=> Hydrogen peroxide + Pyridoxal phosphate (R00278, EC 1.4.3.5). Catalysed by pyridoxamine 5'-phosphate oxidase: RA0C_0756.
Pyridoxine <=> Pyridoxal. Pyridoxine + Oxygen <=> Pyridoxal + Hydrogen peroxide (R01711, EC 1.4.3.5). Catalysed by pyridoxamine 5'-phosphate oxidase: RA0C_0756.
Pyridoxamine phosphate => Pyridoxal phosphate. Pyridoxamine phosphate + H2O + Oxygen <=> Pyridoxal phosphate + Ammonia + Hydrogen peroxide (R00277, EC 1.4.3.5). Catalysed by pyridoxamine 5'-phosphate oxidase: RA0C_0756.
Pyridoxamine <=> Pyridoxal. Pyridoxamine + H2O + Oxygen <=> Pyridoxal + Ammonia + Hydrogen peroxide (R01710, EC 1.4.3.5). Catalysed by pyridoxamine 5'-phosphate oxidase: RA0C_0756.

Compounds on the reference map, across all species:
Pyridoxal phosphate; L-Glutamine; D-Ribose 5-phosphate; D-Glyceraldehyde 3-phosphate; Succinate semialdehyde; Pyridoxal; Glycolaldehyde; D-Erythrose 4-phosphate; Pyridoxine; Pyridoxamine; Pyridoxine phosphate; Pyridoxamine phosphate; 4-Pyridoxate; 4-Pyridoxolactone; 2-(Acetamidomethylene)succinate; 3-Hydroxy-2-methylpyridine-5-carboxylate; 4-Phospho-D-erythronate; 2-(Hydroxymethyl)-4-oxobutanoate; 3-Hydroxy-2-methylpyridine-4,5-dicarboxylate; 2-(Hydroxymethyl)-3-(acetamidomethylene)succinate; 3-Hydroxy-4-hydroxymethyl-2-methylpyridine-5-carboxylate; 2-Methyl-3-hydroxy-5-formylpyridine-4-carboxylate; Isopyridoxal; 5-Pyridoxolactone; 2-Oxo-3-hydroxy-4-phosphobutanoate; O-Phospho-4-hydroxy-L-threonine; 4-Hydroxy-L-threonine; 2-Amino-3-oxo-4-phosphonooxybutyrate; 3-Amino-2-oxopropyl phosphate

Related pathways:
Glycolysis / Gluconeogenesis; Pentose phosphate pathway; Glyoxylate and dicarboxylate metabolism; Butanoate metabolism; Thiamine metabolism
